Pyridoxal 5'-phosphate salvage in Gillisia hiemivivida

Class: Cofactor metabolism. Proteins placed by automatic annotation (unreviewed entries).

Sub-pathway: pyridoxal 5'-phosphate from pyridoxine 5'-phosphate
Step 1 of 1: pyridoxal 5'-phosphate synthase (EC 1.4.3.5). Genes: pdxH (ES724_11030, A0A5C6ZQJ9)
  pyridoxine 5'-phosphate + O2 = pyridoxal 5'-phosphate + H2O2 [RHEA:15149]
  pyridoxamine 5'-phosphate + O2 + H2O = pyridoxal 5'-phosphate + H2O2 + NH4(+) [RHEA:15817]
